Galactose metabolism in Roseateles toxinivorans

Class: Carbohydrate metabolism. Proteins placed by automatic annotation (unreviewed entries).

Member: UDP-glucose--hexose-1-phosphate uridylyltransferase (EC 2.7.7.12). Genes: DES47_11683 (A0A4V3CSG3)
  alpha-D-galactose 1-phosphate + UDP-alpha-D-glucose = alpha-D-glucose 1-phosphate + UDP-alpha-D-galactose [RHEA:13989]
Member: UDP-glucose 4-epimerase (EC 5.1.3.2). Genes: DES47_105336 (A0A4R6QJQ6)
  UDP-alpha-D-glucose = UDP-alpha-D-galactose [RHEA:22168]
